One subsystem of EMBL GEMs Desulfonatronovibrio magnus AHT22, a genome-scale metabolic model of Desulfonatronovibrio magnus AHT22: 3 reactions and 2 genes.
The model file names no subsystems; reactions are grouped by the subsystem or pathway that their identifiers have in BiGG, VMH, KEGG or MetaCyc, so a group may be only a fragment of its pathway.

- Acetyl-CoA + 23 H+ + 8 Malonyl-CoA + 16 NADPH => 8 CO2 + 9 CoA + 7 H2O + 16 NADP+ + Octadecanoate (n-C18:0) in the cytosol. B-ketoacyl synthetase (octadecanoate) (EC 2.3.1.41), encoded by WP_045216730.1 and WP_045216849.1.
- Acetyl-CoA + 22 H+ + 8 Malonyl-CoA + 15 NADPH => 8 CO2 + 9 CoA + 7 H2O + 15 NADP+ + Octadecenoate (n-C18:1) in the cytosol. B-ketoacyl synthetase (n-C18:1), encoded by WP_045216730.1 and WP_045216849.1.
- Acetyl-CoA + 19 H+ + 7 Malonyl-CoA + 13 NADPH => 7 CO2 + 8 CoA + 6 H2O + Hexadecenoate (n-C16:1) + 13 NADP+ in the cytosol. B-ketoacyl synthetase (n-C16:1), encoded by WP_045216730.1 and WP_045216849.1.

Subsystem: Fatty acid synthesis